Organism: Micromonas commoda
Source: MapMan bin assignment (PLAZA 5.0)

Genes assigned to this bin (1):
- MCO06G054

MapMan bin: Cellular respiration > oxidative phosphorylation > NADH dehydrogenase complex > non-core modules > beta subcomplex > component NDUFB7
Identifier: 2.4.1.4.2.5
Parent bin: Cellular respiration > oxidative phosphorylation > NADH dehydrogenase complex > non-core modules > beta subcomplex
